L-valine degradation in Moniliophthora roreri MCA 2997

Class: Amino-acid degradation. Proteins placed by automatic annotation (unreviewed entries).

Member: 3-hydroxyisobutyrate dehydrogenase (EC 1.1.1.31). Genes: Moror_9468 (V2WWK8)
  3-hydroxy-2-methylpropanoate + NAD(+) = 2-methyl-3-oxopropanoate + NADH + H(+) [RHEA:17681]
